# External stimuli response > carbon dioxide

Organism: Triticum turgidum
Source: MapMan bin assignment (PLAZA 5.0)

External stimuli response > carbon dioxide > sensing and signalling (5):
TRITD3Av1G155690, TRITD3Bv1G135290, TRITD6Bv1G077930, TRITD7Av1G209280, TRITD7Bv1G162110

Identifier: 26.2
Parent bin: External stimuli response
Child terms with annotated genes: External stimuli response > carbon dioxide > sensing and signalling (5)
